A KEGG organism pathway
Organism: Macaca fascicularis (crab-eating macaque) (Eukaryotes > Animals > Mammals > Primates)
Projected from a reference pathway through KEGG orthologs, so not all of it need apply to this organism.

Genes
- TYRO3 (102135978): tyrosine-protein kinase receptor TYRO3 [K05116; EC 2.7.10.1]
- CD209 (102120328): CD209 antigen-like protein 2 isoform X1 [K06563]
- 102121984: CD209 antigen isoform X3 [K06563]
- PHB1 (101926152): prohibitin [K17080]
- 102119975: prohibitin-like isoform X2 [K17080]
- HAVCR1 (102141332): hepatitis A virus cellular receptor 1 isoform X3 [K20413]
- MXRA8 (102136551): matrix remodeling-associated protein 8 isoform X8 [K24402]

Name of this pathway: Virion - Flavivirus and Alphavirus - Macaca fascicularis (crab-eating macaque)
KEGG pathway mcf03264
Class: Genetic Information Processing > Information processing in viruses
